Galactose metabolism in Roseateles chitinivorans

Class: Carbohydrate metabolism. Proteins placed by automatic annotation (unreviewed entries).

Member: UDP-glucose--hexose-1-phosphate uridylyltransferase (EC 2.7.7.12). Genes: CS062_03715 (A0A2G9CDT8)
  alpha-D-galactose 1-phosphate + UDP-alpha-D-glucose = alpha-D-glucose 1-phosphate + UDP-alpha-D-galactose [RHEA:13989]
Member: UDP-glucose 4-epimerase (EC 5.1.3.2). Genes: galE (CS062_10975, A0A2G9C9R3)
  UDP-alpha-D-glucose = UDP-alpha-D-galactose [RHEA:22168]
